Amino acid metabolism > biosynthesis > aspartate family > aspartate-derived amino acids > methionine > L-homocysteine S-methyltransferase activities
Secale cereale, MapMan bin assignment (PLAZA 5.0)

Identifier: 4.1.2.2.6.2
Parent bin: Amino acid metabolism > biosynthesis > aspartate family > aspartate-derived amino acids > methionine
Child terms with annotated genes: Amino acid metabolism > biosynthesis > aspartate family > aspartate-derived amino acids > methionine > L-homocysteine S-methyltransferase activities > methyl-tetrahydrofolate-dependent methionine synthase (3)

Amino acid metabolism > biosynthesis > aspartate family > aspartate-derived amino acids > methionine > L-homocysteine S-methyltransferase activities > methyl-tetrahydrofolate-dependent methionine synthase (3):
GWHGASIY021739, GWHGASIY018101, GWHGASIY024159
